Carnitine metabolism in Klebsiella pneumoniae IS43

Class: Amine and polyamine metabolism. Proteins placed by automatic annotation (unreviewed entries).

Member: carnitine monooxygenase (EC 1.14.13.239). Genes: W1DNR4
  (R)-carnitine + NADH + O2 + H(+) = (3R)-3-hydroxy-4-oxobutanoate + trimethylamine + NAD(+) + H2O [RHEA:55396]
  (R)-carnitine + NADPH + O2 + H(+) = (3R)-3-hydroxy-4-oxobutanoate + trimethylamine + NADP(+) + H2O [RHEA:55368]
